CADM2
Organism: Bos taurus

Ligands in cell-cell communication lists:
1. CADM1: listed by ConnectomeDB2025; inferred from the human pair; PMID 30131958
2. CADM2: listed by ConnectomeDB2025; inferred from the human pair; PMID 30131958
3. CADM3: listed by ConnectomeDB2025; inferred from the human pair; PMID 30131958
4. CADM4: listed by ConnectomeDB2025; inferred from the human pair; PMID 30131958